Toll and Imd signaling pathway - Oryzias melastigma (Indian medaka)
KEGG pathway oml04624
Organism: Oryzias melastigma (Indian medaka) (Eukaryotes > Animals > Fishes > other Teleostei)
The steps and any description are KEGG's general ones. This genome's genes are matched to them by orthology.
Class: Organismal Systems > Immune system

Interactions and regulation (reference wiring, genes placed by orthology)
irak4/112142118 [IRAK4] binds myd88 and irak1.
irak1 activates nfkbiab/112158034 [NFKBIA] by phosphorylation.
nfkbiab/112158034 [NFKBIA] binds rel.
fbxw11a activates nfkbiab/112158034 [NFKBIA] by ubiquitination.
duox activates Hydrogen peroxide.
mapk14b group (mapk14b, mapk12a, mapk14a, mapk13, mapk12b, mapk11, zgc:171775) activates atf2 by phosphorylation.
ube2d4 group (ube2d4, ube2d2, 112137899 [UBE2D], 112160339 [UBE2D], 112162099 [UBE2D]) binds ube2v2/112145011 [UBE2V] and birc2.
ube2v2/112145011 [UBE2V] binds ube2na/ube2nb.
birc2 binds ube2na/ube2nb.
birc2 binds casp8/112147426 [CASP8] (ubiquitination).
casp8/112147426 [CASP8] binds fadd.
map3k7/112154196 [MAP3K7] activates map2k7 by phosphorylation.
map3k7/112154196 [MAP3K7] binds tab2.
map2k7 activates mapk9 group (mapk9, mapk8b, mapk8a, mapk10) by phosphorylation.
ikbkb activates nfkb1 by phosphorylation.
faf1 inhibits nfkb1.

Genes
pglyrp2 (112138132): peptidoglycan recognition protein [K01446]
pglyrp5 (112141272): peptidoglycan recognition protein [K01446]
pglyrp6 (112146629): peptidoglycan recognition protein [K01446]
fadd (112160870): protein FADD [K02373]
nfkb1 (112137892): nuclear factor NF-kappa-B p105 subunit [K02580]
fbxw11a (112153159): F-box/WD repeat-containing protein 11a isoform X1 [K03362]
casp8 (112147424): caspase-8 [K04398; EC 3.4.22.61]
112147426: caspase-8 [K04398; EC 3.4.22.61]
tab2 (112158259): TGF-beta-activated kinase 1 and MAP3K7-binding protein 2 [K04404]
112154196: mitogen-activated protein kinase kinase kinase 7 [K04427; EC 2.7.11.25]
map3k7 (112158233): mitogen-activated protein kinase kinase kinase 7 isoform X2 [K04427; EC 2.7.11.25]
map3k4 (112161704): mitogen-activated protein kinase kinase kinase 4 isoform X1 [K04428; EC 2.7.11.25]
map2k7 (112157187): dual specificity mitogen-activated protein kinase kinase 7 isoform X1 [K04431; EC 2.7.12.2]
mapk9 (112153234): mitogen-activated protein kinase 9 [K04440; EC 2.7.11.24]
mapk8b (112154188): mitogen-activated protein kinase 8 isoform X1 [K04440; EC 2.7.11.24]
mapk8a (112161471): mitogen-activated protein kinase 8 isoform X1 [K04440; EC 2.7.11.24]
mapk10 (112163450): mitogen-activated protein kinase 10 isoform X2 [K04440; EC 2.7.11.24]
mapk14b (112139315): mitogen-activated protein kinase 14B isoform X1 [K04441; EC 2.7.11.24]
mapk12a (112152089): mitogen-activated protein kinase 12 isoform X1 [K04441; EC 2.7.11.24]
zgc:171775 (112158679): STKc_p38 domain-containing protein [K04441; EC 2.7.11.24]
mapk14a (112158855): mitogen-activated protein kinase 14A isoform X2 [K04441; EC 2.7.11.24]
mapk13 (112159424): mitogen-activated protein kinase 13 [K04441; EC 2.7.11.24]
mapk12b (112160268): mitogen-activated protein kinase 12b isoform X2 [K04441; EC 2.7.11.24]
mapk11 (112160269): mitogen-activated protein kinase 11 isoform X1 [K04441; EC 2.7.11.24]
june (112144196): junE proto-oncogene, AP-1 transcription factor subunit [K04448]
112147409: transcription factor AP-1 [K04448]
jun (112150898): transcription factor AP-1 [K04448]
atf2 (112155414): cyclic AMP-dependent transcription factor ATF-2 isoform X2 [K04450]
myd88 (112151085): myeloid differentiation primary response protein MyD88 isoform X1 [K04729]
irak1 (112159797): interleukin-1 receptor-associated kinase 1 isoform X1 [K04730; EC 2.7.11.1]
112142118: interleukin-1 receptor-associated kinase 4 [K04733; EC 2.7.11.1]
irak4 (112152049): interleukin-1 receptor-associated kinase 4 isoform X1 [K04733; EC 2.7.11.1]
nfkbiab (112149154): nuclear factor of kappa light polypeptide gene enhancer in B-cells inhibitor, alpha b isoform X1 [K04734]
112158034: NF-kappa-B inhibitor alpha [K04734]
112137899: ubiquitin-conjugating enzyme E2 2 isoform X2 [K06689; EC 2.3.2.23]
ube2d4 (112148489): ubiquitin-conjugating enzyme E2 D4 isoform X1 [K06689; EC 2.3.2.23]
ube2d2 (112153051): ubiquitin-conjugating enzyme E2 D2 isoform X1 [K06689; EC 2.3.2.23]
112160339: ubiquitin-conjugating enzyme E2 D2 [K06689; EC 2.3.2.23]
112162099: ubiquitin-conjugating enzyme E2 D4 [K06689; EC 2.3.2.23]
ikbkb (112148770): inhibitor of nuclear factor kappa-B kinase subunit beta [K07209; EC 2.7.11.10]
rel (112161669): proto-oncogene c-Rel [K09254]
ank2b (112155869): ankyrin-2b isoform X14 [K09255]
ank2a (112157539): ankyrin-2 isoform X1 [K09255]
ube2na (112152526): ubiquitin-conjugating enzyme E2Na [K10580; EC 2.3.2.23]
ube2nb (112156701): ubiquitin-conjugating enzyme E2Nb isoform X1 [K10580; EC 2.3.2.23]
112145011: ubiquitin-conjugating enzyme E2 variant [K10704]
ube2v2 (112147717): ubiquitin-conjugating enzyme E2 variant [K10704]
duox (112152210): dual oxidase 1 [K13411; EC 1.6.3.1, 1.11.1.-]
birc2 (112142434): baculoviral IAP repeat-containing protein 2 [K16060]
faf1 (112150556): FAS-associated factor 1 [K20703]
